# Inositol phosphate metabolism - Lepeophtheirus salmonis (salmon louse)
KEGG pathway lsm00562
Organism: Lepeophtheirus salmonis (salmon louse) (Eukaryotes > Animals > other Arthropods > Crustaceans)
Genes are placed on KEGG's reference pathway by orthology. The organism may not use every step.
Class: Metabolism > Carbohydrate metabolism

Inositol phosphate metabolism, PI=> PIP2 => Ins(1,4,5)P3 => Ins(1,3,4,5)P4 (module M00130, complete in this genome)
1) 1-Phosphatidyl-D-myo-inositol => 1-Phosphatidyl-1D-myo-inositol 4-phosphate. ATP + 1-Phosphatidyl-D-myo-inositol <=> ADP + 1-Phosphatidyl-1D-myo-inositol 4-phosphate (R03361, EC 2.7.1.67). Catalysed by phosphatidylinositol 4-kinase A: Pi4KIIIalpha (121118731); phosphatidylinositol 4-kinase type 2: Pi4KIIalpha (121132447); phosphatidylinositol 4-kinase B: fwd (121119566).
2) 1-Phosphatidyl-1D-myo-inositol 4-phosphate => 1-Phosphatidyl-D-myo-inositol 4,5-bisphosphate. ATP + 1-Phosphatidyl-1D-myo-inositol 4-phosphate <=> ADP + 1-Phosphatidyl-D-myo-inositol 4,5-bisphosphate (R03469, EC 2.7.1.68). Catalysed by 1-phosphatidylinositol-4-phosphate 5-kinase: PIP4K (121115817), 121120654; phosphatidylinositol-4-phosphate 5-kinase-like protein 1: 121126107.
3) 1-Phosphatidyl-D-myo-inositol 4,5-bisphosphate => D-myo-Inositol 1,4,5-trisphosphate. 1-Phosphatidyl-D-myo-inositol 4,5-bisphosphate + H2O <=> D-myo-Inositol 1,4,5-trisphosphate + 1,2-Diacyl-sn-glycerol (R03435, EC 3.1.4.11). Catalysed by phosphatidylinositol phospholipase C, gamma-1: sl (121129012); phosphatidylinositol phospholipase C, delta: 121116070; phosphatidylinositol phospholipase C, beta: 121113662, 121116655, 121129044, 121130151.
4) D-myo-Inositol 1,4,5-trisphosphate => 1D-myo-Inositol 1,3,4,5-tetrakisphosphate. ATP + D-myo-Inositol 1,4,5-trisphosphate <=> ADP + 1D-myo-Inositol 1,3,4,5-tetrakisphosphate (R03433, EC 2.7.1.127). Catalysed by 1D-myo-inositol-triphosphate 3-kinase: 121130020.

Inositol phosphate metabolism, Ins(1,3,4,5)P4 => Ins(1,3,4)P3 => myo-inositol (module M00131, partly present)
1) 1D-myo-Inositol 1,3,4,5-tetrakisphosphate => 1D-myo-Inositol 1,3,4-trisphosphate. 1D-myo-Inositol 1,3,4,5-tetrakisphosphate + H2O <=> 1D-myo-Inositol 1,3,4-trisphosphate + Orthophosphate (R03430, EC 3.1.3.56). Catalysed by inositol polyphosphate 5-phosphatase INPP5A: 5PtaseI (121125622); inositol polyphosphate 5-phosphatase INPP5J/K: 121125039.
2) 1D-myo-Inositol 1,3,4-trisphosphate => D-myo-Inositol 3,4-bisphosphate. 1D-myo-Inositol 1,3,4-trisphosphate + H2O <=> D-myo-Inositol 3,4-bisphosphate + Orthophosphate (R03427, EC 3.1.3.57). Catalysed by inositol polyphosphate 1-phosphatase: Ipp (121129229).
3) D-myo-Inositol 3,4-bisphosphate => 1D-myo-Inositol 3-phosphate. Reaction R04372. No gene is listed for this step.
4) 1D-myo-Inositol 3-phosphate => myo-Inositol. 1D-myo-Inositol 3-phosphate + H2O <=> myo-Inositol + Orthophosphate (R01187, EC 3.1.3.25). Catalysed by myo-inositol-1(or 4)-monophosphatase: 121119963, 121128126.

Inositol phosphate metabolism, Ins(1,3,4)P3 => phytate (module M00132, partly present)
1) 1D-myo-Inositol 1,3,4-trisphosphate => 1D-myo-Inositol 1,3,4,6-tetrakisphosphate. Reaction R03429. No gene is listed for this step.
2) 1D-myo-Inositol 1,3,4,6-tetrakisphosphate => 1D-myo-Inositol 1,3,4,5,6-pentakisphosphate. ATP + 1D-myo-Inositol 1,3,4,6-tetrakisphosphate <=> ADP + 1D-myo-Inositol 1,3,4,5,6-pentakisphosphate (R03478, EC 2.7.1.140). Catalysed by inositol-polyphosphate multikinase: 121124218.
3) 1D-myo-Inositol 1,3,4,5,6-pentakisphosphate => Phytic acid. Phytic acid + ADP <=> 1D-myo-Inositol 1,3,4,5,6-pentakisphosphate + ATP (R05202, EC 2.7.1.158). Catalysed by inositol-pentakisphosphate 2-kinase: Ipk1 (121117768).

Further reactions
- 1-Phosphatidyl-D-myo-inositol => Inositol 1-phosphate. 1-Phosphatidyl-D-myo-inositol + H2O <=> Inositol 1-phosphate + 1,2-Diacyl-sn-glycerol (R03332, EC 3.1.4.11). Catalysed by phosphatidylinositol phospholipase C, gamma-1: sl; phosphatidylinositol phospholipase C, delta: 121116070; phosphatidylinositol phospholipase C, beta: 121113662, 121116655, 121129044, 121130151.
- Inositol 1-phosphate => myo-Inositol. Inositol 1-phosphate + H2O <=> myo-Inositol + Orthophosphate (R01185, EC 3.1.3.25). Catalysed by myo-inositol-1(or 4)-monophosphatase: 121119963, 121128126.
- 3-Oxopropanoate => Acetyl-CoA. 3-Oxopropanoate + CoA + NAD+ <=> Acetyl-CoA + CO2 + NADH + H+ (R00705, EC 1.2.1.18, 1.2.1.27). Catalysed by malonate-semialdehyde dehydrogenase (acetylating) / methylmalonate-semialdehyde dehydrogenase: 121117335.
- 3-Oxopropanoate => Acetyl-CoA. 3-Oxopropanoate + CoA + NADP+ <=> Acetyl-CoA + CO2 + NADPH + H+ (R00706, EC 1.2.1.18). Catalysed by malonate-semialdehyde dehydrogenase (acetylating) / methylmalonate-semialdehyde dehydrogenase: 121117335.
- Glycerone phosphate => D-Glyceraldehyde 3-phosphate. D-Glyceraldehyde 3-phosphate <=> Glycerone phosphate (R01015, EC 5.3.1.1). Catalysed by triosephosphate isomerase (TIM): Tpi (121115755).
- myo-Inositol => 1-Phosphatidyl-D-myo-inositol. CDP-diacylglycerol + myo-Inositol <=> CMP + 1-Phosphatidyl-D-myo-inositol (R01802, EC 2.7.8.11). Catalysed by CDP-diacylglycerol--inositol 3-phosphatidyltransferase: 121119940, 121119941, 121129780, 121131240, 121131241.
- 1-Phosphatidyl-D-myo-inositol => 1-Phosphatidyl-1D-myo-inositol 3-phosphate. ATP + 1-Phosphatidyl-D-myo-inositol <=> ADP + 1-Phosphatidyl-1D-myo-inositol 3-phosphate (R03362, EC 2.7.1.137, 2.7.1.154). Catalysed by phosphatidylinositol 3-kinase: 121116341, Pi3K59F (121117330); phosphatidylinositol-4-phosphate 3-kinase: Pi3K68D (121114934).
- 1-Phosphatidyl-1D-myo-inositol 3-phosphate => 1-Phosphatidyl-D-myo-inositol. 1-Phosphatidyl-1D-myo-inositol 3-phosphate + H2O <=> 1-Phosphatidyl-D-myo-inositol + Orthophosphate (R03363, EC 3.1.3.67). Catalysed by phosphatidylinositol-3,4,5-trisphosphate 3-phosphatase and dual-specificity protein phosphatase PTEN: 121123901.
- Phosphatidylinositol-3,4,5-trisphosphate => 1-Phosphatidyl-D-myo-inositol 4,5-bisphosphate. Phosphatidylinositol-3,4,5-trisphosphate + H2O <=> 1-Phosphatidyl-D-myo-inositol 4,5-bisphosphate + Orthophosphate (R04513, EC 3.1.3.67). Catalysed by phosphatidylinositol-3,4,5-trisphosphate 3-phosphatase and dual-specificity protein phosphatase PTEN: 121123901.
- 1-Phosphatidyl-D-myo-inositol 4,5-bisphosphate => 1-Phosphatidyl-1D-myo-inositol 4-phosphate. 1-Phosphatidyl-D-myo-inositol 4,5-bisphosphate + H2O <=> 1-Phosphatidyl-1D-myo-inositol 4-phosphate + Orthophosphate (R04404, EC 3.1.3.36). Catalysed by inositol polyphosphate 5-phosphatase INPP5B/F: Ocrl (121119273); inositol polyphosphate 5-phosphatase INPP5E: INPP5E (121121265); synaptojanin: 121127533.
- 1-Phosphatidyl-1D-myo-inositol 4-phosphate => 1-Phosphatidyl-1D-myo-inositol 3,4-bisphosphate. ATP + 1-Phosphatidyl-1D-myo-inositol 4-phosphate <=> ADP + 1-Phosphatidyl-1D-myo-inositol 3,4-bisphosphate (R05795, EC 2.7.1.154). Catalysed by phosphatidylinositol-4-phosphate 3-kinase: Pi3K68D.
- 1-Phosphatidyl-1D-myo-inositol 3,5-bisphosphate => 1-Phosphatidyl-1D-myo-inositol 5-phosphate. 1-Phosphatidyl-1D-myo-inositol 3,5-bisphosphate + H2O <=> 1-Phosphatidyl-1D-myo-inositol 5-phosphate + Orthophosphate (R10928, EC 3.1.3.95). Catalysed by myotubularin-related protein 1/2: 121117230; myotubularin-related protein 3/4: 121122759; myotubularin-related protein 6/7/8: Mtmr6 (121123997).
- 1-Phosphatidyl-D-myo-inositol 4,5-bisphosphate => Phosphatidylinositol-3,4,5-trisphosphate. ATP + 1-Phosphatidyl-D-myo-inositol 4,5-bisphosphate <=> ADP + Phosphatidylinositol-3,4,5-trisphosphate (R04545, EC 2.7.1.153). Catalysed by phosphatidylinositol-4,5-bisphosphate 3-kinase catalytic subunit alpha/beta/delta: Pi3K92E (121125791).
- Phosphatidylinositol-3,4,5-trisphosphate => 1-Phosphatidyl-1D-myo-inositol 3,4-bisphosphate. Phosphatidylinositol-3,4,5-trisphosphate + H2O <=> 1-Phosphatidyl-1D-myo-inositol 3,4-bisphosphate + Orthophosphate (R09827, EC 3.1.3.36). Catalysed by inositol polyphosphate 5-phosphatase INPP5B/F: Ocrl; inositol polyphosphate 5-phosphatase INPP5E: INPP5E; synaptojanin: 121127533.
- 1-Phosphatidyl-1D-myo-inositol 3,5-bisphosphate => 1-Phosphatidyl-1D-myo-inositol 3-phosphate. 1-Phosphatidyl-1D-myo-inositol 3,5-bisphosphate + H2O <=> 1-Phosphatidyl-1D-myo-inositol 3-phosphate + Orthophosphate (R12124, EC 3.1.3.-). Catalysed by phosphatidylinositol 3,5-bisphosphate 5-phosphatase: FIG4 (121123911).
- 1-Phosphatidyl-1D-myo-inositol 4-phosphate => 1-Phosphatidyl-D-myo-inositol. 1-Phosphatidyl-1D-myo-inositol 4-phosphate + H2O <=> 1-Phosphatidyl-D-myo-inositol + Orthophosphate (R11680, EC 3.1.3.-). Catalysed by phosphatidylinositol 4-phosphatase: 121125833, Sac1 (121129181); phosphatidylinositol 4-phosphatase: sp3 (121119604).
- D-myo-Inositol 1,4,5-trisphosphate => 1D-myo-Inositol 1,4-bisphosphate. D-myo-Inositol 1,4,5-trisphosphate + H2O <=> 1D-myo-Inositol 1,4-bisphosphate + Orthophosphate (R03394, EC 3.1.3.56). Catalysed by inositol polyphosphate 5-phosphatase INPP5A: 5PtaseI; inositol polyphosphate 5-phosphatase INPP5J/K: 121125039.
- 1D-myo-Inositol 1,4-bisphosphate => myo-Inositol 4-phosphate. 1D-myo-Inositol 1,4-bisphosphate + H2O <=> myo-Inositol 4-phosphate + Orthophosphate (R03393, EC 3.1.3.57). Catalysed by inositol polyphosphate 1-phosphatase: Ipp.
- myo-Inositol 4-phosphate => myo-Inositol. myo-Inositol 4-phosphate + H2O <=> myo-Inositol + Orthophosphate (R01186, EC 3.1.3.25). Catalysed by myo-inositol-1(or 4)-monophosphatase: 121119963, 121128126.
- D-myo-Inositol 1,4,5-trisphosphate => 1D-myo-Inositol 1,4,5,6-tetrakisphosphate. ATP + D-myo-Inositol 1,4,5-trisphosphate <=> ADP + 1D-myo-Inositol 1,4,5,6-tetrakisphosphate (R05800, EC 2.7.1.151). Catalysed by inositol-polyphosphate multikinase: 121124218.
- 1D-myo-Inositol 1,4,5,6-tetrakisphosphate => 1D-myo-Inositol 1,3,4,5,6-pentakisphosphate. ATP + 1D-myo-Inositol 1,4,5,6-tetrakisphosphate <=> ADP + 1D-myo-Inositol 1,3,4,5,6-pentakisphosphate (R05801, EC 2.7.1.151). Catalysed by inositol-polyphosphate multikinase: 121124218.
- 1D-myo-Inositol 1,3,4,5-tetrakisphosphate => D-myo-Inositol 1,4,5-trisphosphate. 1D-myo-Inositol 1,3,4,5-tetrakisphosphate + H2O <=> D-myo-Inositol 1,4,5-trisphosphate + Orthophosphate (R03434, EC 3.1.3.62). Catalysed by multiple inositol-polyphosphate phosphatase / 2,3-bisphosphoglycerate 3-phosphatase: 121122830, 121123186.
- Phytic acid => 1-Diphosinositol pentakisphosphate. ATP + Phytic acid <=> ADP + 1-Diphosinositol pentakisphosphate (R05799, EC 2.7.4.24). Catalysed by inositol-hexakisphosphate/diphosphoinositol-pentakisphosphate 1-kinase: 121126147.
- 1-Diphosinositol pentakisphosphate => 1D-myo-Inositol 1,5-bis(diphosphate) 2,3,4,6-tetrakisphosphate. ATP + 1-Diphosinositol pentakisphosphate <=> ADP + 1D-myo-Inositol 1,5-bis(diphosphate) 2,3,4,6-tetrakisphosphate (R10548, EC 2.7.4.21). Catalysed by inositol-hexakisphosphate 5-kinase: 121121490.
- Phytic acid => 5-PP-InsP5. ATP + Phytic acid <=> ADP + 5-PP-InsP5 (R09087, EC 2.7.4.21). Catalysed by inositol-hexakisphosphate 5-kinase: 121121490.
- 5-PP-InsP5 => 1D-myo-Inositol 1,5-bis(diphosphate) 2,3,4,6-tetrakisphosphate. ATP + 5-PP-InsP5 <=> ADP + 1D-myo-Inositol 1,5-bis(diphosphate) 2,3,4,6-tetrakisphosphate (R08964, EC 2.7.4.24). Catalysed by inositol-hexakisphosphate/diphosphoinositol-pentakisphosphate 1-kinase: 121126147.

Modules complete in this genome
- Inositol phosphate metabolism, PI=> PIP2 => Ins(1,4,5)P3 => Ins(1,3,4,5)P4 (M00130)
